Isopentenyl diphosphate biosynthesis via DXP pathway in Sphingomonas populi

Class: Isoprenoid biosynthesis. Proteins placed by automatic annotation (unreviewed entries).

Sub-pathway: isopentenyl diphosphate from 1-deoxy-D-xylulose 5-phosphate
Step 1 of 6: 1-deoxy-D-xylulose-5-phosphate reductoisomerase (EC 1.1.1.267). Genes: dxr (EWE75_02690, A0A4Q6Y0W1)
  2-C-methyl-D-erythritol 4-phosphate + NADP(+) = 1-deoxy-D-xylulose 5-phosphate + NADPH + H(+) [RHEA:13717]
Step 3 of 6: 4-(cytidine 5'-diphospho)-2-C-methyl-D-erythritol kinase (EC 2.7.1.148). Genes: ispE (EWE75_02225, A0A4Q6Y828)
  4-CDP-2-C-methyl-D-erythritol + ATP = 4-CDP-2-C-methyl-D-erythritol 2-phosphate + ADP + H(+) [RHEA:18437]
Step 4 of 6: 2-C-methyl-D-erythritol 2,4-cyclodiphosphate synthase (EC 4.6.1.12); 2-C-methyl-D-erythritol 4-phosphate cytidylyltransferase (EC 2.7.7.60). Genes: ispDF (EWE75_00615, A0A4Q6Y288)
  4-CDP-2-C-methyl-D-erythritol 2-phosphate = 2-C-methyl-D-erythritol 2,4-cyclic diphosphate + CMP [RHEA:23864]
  2-C-methyl-D-erythritol 4-phosphate + CTP + H(+) = 4-CDP-2-C-methyl-D-erythritol + diphosphate [RHEA:13429]
Step 5 of 6: (E)-4-hydroxy-3-methylbut-2-enyl-diphosphate synthase (flavodoxin) (EC 1.17.7.3). Genes: ispG (EWE75_19020, A0A4Q6XU77)
  (2E)-4-hydroxy-3-methylbut-2-enyl diphosphate + oxidized [flavodoxin] + H2O + 2 H(+) = 2-C-methyl-D-erythritol 2,4-cyclic diphosphate + reduced [flavodoxin] [RHEA:43604]
Step 6 of 6: 4-hydroxy-3-methylbut-2-enyl diphosphate reductase (EC 1.17.7.4). Genes: ispH (EWE75_08600, A0A4Q6Y4W9)
  isopentenyl diphosphate + 2 oxidized [2Fe-2S]-[ferredoxin] + H2O = (2E)-4-hydroxy-3-methylbut-2-enyl diphosphate + 2 reduced [2Fe-2S]-[ferredoxin] + 2 H(+) [RHEA:24488]
  dimethylallyl diphosphate + 2 oxidized [2Fe-2S]-[ferredoxin] + H2O = (2E)-4-hydroxy-3-methylbut-2-enyl diphosphate + 2 reduced [2Fe-2S]-[ferredoxin] + 2 H(+) [RHEA:24825]
Step 6 of 6: 4-hydroxy-3-methylbut-2-enyl diphosphate reductase (EC 1.17.7.4). Genes: ispH (EWE75_04100, A0A4Q6Y941)
  dimethylallyl diphosphate + 2 oxidized [2Fe-2S]-[ferredoxin] + H2O = (2E)-4-hydroxy-3-methylbut-2-enyl diphosphate + 2 reduced [2Fe-2S]-[ferredoxin] + 2 H(+) [RHEA:24825]
  isopentenyl diphosphate + 2 oxidized [2Fe-2S]-[ferredoxin] + H2O = (2E)-4-hydroxy-3-methylbut-2-enyl diphosphate + 2 reduced [2Fe-2S]-[ferredoxin] + 2 H(+) [RHEA:24488]
